Organism: Pseudidiomarina salinarum. Proteins placed by automatic annotation (unreviewed entries).

Sub-pathway: 5-aminolevulinate from L-glutamyl-tRNA(Glu)
Step 1 of 2: glutamyl-tRNA reductase (EC 1.2.1.70). Genes: hemA (IDSA_02395, A0A094J0G4)
  (S)-4-amino-5-oxopentanoate + tRNA(Glu) + NADP(+) = L-glutamyl-tRNA(Glu) + NADPH + H(+) [RHEA:12344]
Step 2 of 2: glutamate-1-semialdehyde 2,1-aminomutase (EC 5.4.3.8). Genes: hemL (IDSA_09830, A0A094L6M4)
  (S)-4-amino-5-oxopentanoate = 5-aminolevulinate [RHEA:14265]

Sub-pathway: coproporphyrinogen-III from 5-aminolevulinate
Step 1 of 4: porphobilinogen synthase (EC 4.2.1.24). Genes: IDSA_08645 (A0A094ITY0)
  2 5-aminolevulinate = porphobilinogen + 2 H2O + H(+) [RHEA:24064]
Step 2 of 4: hydroxymethylbilane synthase (EC 2.5.1.61). Genes: hemC (IDSA_09640, A0A094L7N1)
  4 porphobilinogen + H2O = hydroxymethylbilane + 4 NH4(+) [RHEA:13185]
Step 4 of 4: uroporphyrinogen decarboxylase (EC 4.1.1.37). Genes: hemE (IDSA_08315, A0A094L704)
  uroporphyrinogen III + 4 H(+) = coproporphyrinogen III + 4 CO2 [RHEA:19865]

Sub-pathway: protoporphyrinogen-IX from coproporphyrinogen-III (AdoMet route)
Step 1 of 1: coproporphyrinogen dehydrogenase (EC 1.3.98.3). Genes: IDSA_09415 (A0A094IY40)
  coproporphyrinogen III + 2 S-adenosyl-L-methionine = protoporphyrinogen IX + 2 5'-deoxyadenosine + 2 L-methionine + 2 CO2 [RHEA:15425]

Sub-pathway: protoporphyrinogen-IX from coproporphyrinogen-III (O2 route)
Step 1 of 1: coproporphyrinogen oxidase (EC 1.3.3.3). Genes: hemF (IDSA_07385, A0A094JEB7)
  coproporphyrinogen III + O2 + 2 H(+) = protoporphyrinogen IX + 2 CO2 + 2 H2O [RHEA:18257]

Sub-pathway: protoporphyrin-IX from protoporphyrinogen-IX
Step 1 of 1. Genes: IDSA_09840 (A0A094IRS4), IDSA_06960 (A0A094L7T2)
  protoporphyrinogen IX + 3 A = protoporphyrin IX + 3 AH2 [RHEA:62000]

Pathway: protoporphyrin-IX biosynthesis (porphyrin-containing compound metabolism) in Pseudidiomarina salinarum.
